Coenzyme A biosynthesis in Flintibacter hominis

Class: Cofactor biosynthesis. Proteins placed by automatic annotation (unreviewed entries).

Sub-pathway: CoA from (R)-pantothenate
Step 1 of 5: pantothenate kinase (EC 2.7.1.33). Genes: coaX (H8S11_07225, A0A8J6M340)
  (R)-pantothenate + ATP = (R)-4'-phosphopantothenate + ADP + H(+) [RHEA:16373]
Step 3 of 5: phosphopantothenoylcysteine decarboxylase (EC 4.1.1.36); phosphopantothenate--cysteine ligase (CTP) (EC 6.3.2.5). Genes: coaBC (H8S11_07285, A0A8J6J9W8)
  N-[(R)-4-phosphopantothenoyl]-L-cysteine + H(+) = (R)-4'-phosphopantetheine + CO2 [RHEA:16793]
  (R)-4'-phosphopantothenate + L-cysteine + CTP = N-[(R)-4-phosphopantothenoyl]-L-cysteine + CMP + diphosphate + H(+) [RHEA:19397]
Step 4 of 5: pantetheine-phosphate adenylyltransferase (EC 2.7.7.3). Genes: coaD (H8S11_05310, A0A8J6J198)
  (R)-4'-phosphopantetheine + ATP + H(+) = 3'-dephospho-CoA + diphosphate [RHEA:19801]
Step 5 of 5: dephospho-CoA kinase (EC 2.7.1.24). Genes: coaE (H8S11_06850, A0A8J6MD18)
  3'-dephospho-CoA + ATP = ADP + CoA + H(+) [RHEA:18245]
